Organism: Wenzhouxiangella marina. Proteins placed by automatic annotation (unreviewed entries).

Sub-pathway: FAD from FMN
Step 1 of 1: FAD synthase (EC 2.7.7.2); riboflavin kinase (EC 2.7.1.26). Genes: WM2015_2318 (A0A0K0XYH2)
  FMN + ATP + H(+) = FAD + diphosphate [RHEA:17237]
  riboflavin + ATP = FMN + ADP + H(+) [RHEA:14357]

Pathway: FAD biosynthesis (cofactor biosynthesis) in Wenzhouxiangella marina.
